Organism: Microlunatus flavus. Proteins placed by automatic annotation (unreviewed entries).

Sub-pathway: AMP from ADP
Step 1 of 1: adenylate kinase (EC 2.7.4.3). Genes: adk (SAMN05421756_10946, A0A1H9LPC1)
  AMP + ATP = 2 ADP [RHEA:12973]

Sub-pathway: AMP from adenine
Step 1 of 1: adenine phosphoribosyltransferase (EC 2.4.2.7). Genes: apt (SAMN05421756_103230, A0A1H9FCJ4)
  AMP + diphosphate = 5-phospho-alpha-D-ribose 1-diphosphate + adenine [RHEA:16609]

Pathway: AMP biosynthesis via salvage pathway (purine metabolism) in Microlunatus flavus.
